A KEGG organism pathway
Organism: Neobacillus niacini (Prokaryotes > Bacteria > Bacilli > Neobacillus)
Derived from the reference map by orthology, which does not show that the pathway is active here.
Only part of this genome's gene assignments is listed here.

[Reactions]
L-Methionine => S-Adenosyl-L-methionine. Orthophosphate + Diphosphate + S-Adenosyl-L-methionine <=> ATP + L-Methionine + H2O (R00177, EC 2.5.1.6). Catalysed by S-adenosylmethionine synthetase: metK (ACN6MT_10840).

Name of this pathway: Biosynthesis of various plant secondary metabolites - Neobacillus niacini
KEGG pathway nna00999
Class: Metabolism > Biosynthesis of other secondary metabolites
